Organism: Aliivibrio fischeri ES114. Proteins placed by automatic annotation (unreviewed entries).

Member: cytochrome-c oxidase (EC 7.1.1.9). Genes: ccoN (VF_1299, Q5E5A2)
  4 Fe(II)-[cytochrome c] + O2 + 8 H(+)(in) = 4 Fe(III)-[cytochrome c] + 2 H2O + 4 H(+)(out) [RHEA:11436]
Other members. Genes: ccoP (VF_1302, Q5E599)

Pathway: oxidative phosphorylation (energy metabolism) in Aliivibrio fischeri ES114.
